MapMan bin: Protein translocation > nucleus > nucleocytoplasmic transport > nuclear pore complex (NPC) > outer ring > scaffold nucleoporin (NUP107)
Species: Oryza sativa ssp. indica
Database: MapMan bin assignment (PLAZA 5.0)
Identifier: 23.5.1.1.1.2
Parent bin: Protein translocation > nucleus > nucleocytoplasmic transport > nuclear pore complex (NPC) > outer ring

Genes assigned to this bin (1):
- OsR498G1120626700.01
